formate assimilation into 5,10-methylenetetrahydrofolate in Roseitalea porphyridii
Subsystem of Roseitalea-porphyridii (paromita98/RECONSTRUCTION-OF-GENOME-SCALE-METABOLIC-MODEL), a genome-scale metabolic model of Roseitalea porphyridii. It holds 3 reactions and 2 genes.

reaction | equation | compartment | EC | gene rule | PMID
Formate:tetrahydrofolate ligase (ADP-forming) | ATP + Formate + Tetrahydrofolate -> Phosphate + ADP + 10-Formyltetrahydrofolate | cytosol | 6.3.4.3 | NZ_CP036532_1_2865155_2863494 | -
5,10-Methenyltetrahydrofolate 5-hydrolase(decyclizing) | H2O + 5-10-Methenyltetrahydrofolate <-> H+ + 10-Formyltetrahydrofolate | cytosol | 3.5.4.9 | NZ_CP036532_1_564669_565547 | -
5,10-methylenetetrahydrofolate:NADP+ oxidoreductase | NADP + 5-10-Methylenetetrahydrofolate <-> NADPH + 5-10-Methenyltetrahydrofolate | cytosol | 1.5.1.5 | NZ_CP036532_1_564669_565547 | -

Genes: NZ_CP036532_1_2865155_2863494, NZ_CP036532_1_564669_565547